Peptidoglycan biosynthesis - Actinotignum schaalii
KEGG pathway asg00550
Organism: Actinotignum schaalii (Prokaryotes > Bacteria > Actinomycetota > Actinotignum)
Genes are placed on KEGG's reference pathway by orthology. The organism may not use every step.
Class: Metabolism > Glycan biosynthesis and metabolism

[Reactions]
- UDP-N-acetyl-alpha-D-glucosamine => UDP-N-acetyl-3-(1-carboxyvinyl)-D-glucosamine. Phosphoenolpyruvate + UDP-N-acetyl-alpha-D-glucosamine <=> UDP-N-acetyl-3-(1-carboxyvinyl)-D-glucosamine + Orthophosphate (R00660, EC 2.5.1.7). Catalysed by UDP-N-acetylglucosamine 1-carboxyvinyltransferase: FB03_02910.
- UDP-N-acetyl-3-(1-carboxyvinyl)-D-glucosamine => UDP-N-acetylmuramate. UDP-N-acetylmuramate + NAD+ <=> UDP-N-acetyl-3-(1-carboxyvinyl)-D-glucosamine + NADH + H+ (R03191, EC 1.3.1.98). Catalysed by UDP-N-acetylmuramate dehydrogenase: FB03_04055.
- UDP-N-acetylmuramate => UDP-N-acetylmuramoyl-L-alanine. ATP + UDP-N-acetylmuramate + L-Alanine <=> ADP + Orthophosphate + UDP-N-acetylmuramoyl-L-alanine (R03193, EC 6.3.2.8). Catalysed by UDP-N-acetylmuramate--alanine ligase: FB03_00925.
- UDP-N-acetylmuramoyl-L-alanine => UDP-N-acetylmuramoyl-L-alanyl-D-glutamate. ATP + UDP-N-acetylmuramoyl-L-alanine + D-Glutamate <=> ADP + Orthophosphate + UDP-N-acetylmuramoyl-L-alanyl-D-glutamate (R02783, EC 6.3.2.9). Catalysed by UDP-N-acetylmuramoylalanine--D-glutamate ligase: FB03_00910.
- UDP-N-acetylmuramoyl-L-alanyl-gamma-D-glutamyl-L-lysine + D-Alanyl-D-alanine => UDPMurNAc(oyl-L-Ala-D-gamma-Glu-L-Lys-D-Ala-D-Ala). ATP + UDP-N-acetylmuramoyl-L-alanyl-gamma-D-glutamyl-L-lysine + D-Alanyl-D-alanine <=> ADP + Orthophosphate + UDPMurNAc(oyl-L-Ala-D-gamma-Glu-L-Lys-D-Ala-D-Ala) (R04573, EC 6.3.2.10). Catalysed by UDP-N-acetylmuramoyl-tripeptide--D-alanyl-D-alanine ligase: FB03_00900.
- UDPMurNAc(oyl-L-Ala-D-gamma-Glu-L-Lys-D-Ala-D-Ala) + di-trans,poly-cis-Undecaprenyl phosphate => MurAc(oyl-L-Ala-D-gamma-Glu-L-Lys-D-Ala-D-Ala)-diphospho-undecaprenol. UDPMurNAc(oyl-L-Ala-D-gamma-Glu-L-Lys-D-Ala-D-Ala) + di-trans,poly-cis-Undecaprenyl phosphate <=> UMP + MurAc(oyl-L-Ala-D-gamma-Glu-L-Lys-D-Ala-D-Ala)-diphospho-undecaprenol (R05629, EC 2.7.8.13). Catalysed by phospho-N-acetylmuramoyl-pentapeptide-transferase: FB03_00905.
- MurAc(oyl-L-Ala-D-gamma-Glu-L-Lys-D-Ala-D-Ala)-diphospho-undecaprenol => Undecaprenyl-diphospho-N-acetylmuramoyl-(N-acetylglucosamine)-L-alanyl-gamma-D-glutamyl-L-lysyl-D-alanyl-D-alanine. MurAc(oyl-L-Ala-D-gamma-Glu-L-Lys-D-Ala-D-Ala)-diphospho-undecaprenol + UDP-N-acetyl-alpha-D-glucosamine <=> Undecaprenyl-diphospho-N-acetylmuramoyl-(N-acetylglucosamine)-L-alanyl-gamma-D-glutamyl-L-lysyl-D-alanyl-D-alanine + UDP (R05662, EC 2.4.1.227). Catalysed by UDP-N-acetylglucosamine--N-acetylmuramyl-(pentapeptide) pyrophosphoryl-undecaprenol N-acetylglucosamine transferase: FB03_00920.
- UDP-N-acetylmuramoyl-L-alanyl-D-glutamate => UDP-N-acetylmuramoyl-L-alanyl-gamma-D-glutamyl-meso-2,6-diaminopimelate. ATP + UDP-N-acetylmuramoyl-L-alanyl-D-glutamate + meso-2,6-Diaminoheptanedioate <=> ADP + Orthophosphate + UDP-N-acetylmuramoyl-L-alanyl-gamma-D-glutamyl-meso-2,6-diaminopimelate (R02788, EC 6.3.2.13). Catalysed by UDP-N-acetylmuramoyl-L-alanyl-D-glutamate--2,6-diaminopimelate ligase: FB03_00895.
- UDP-N-acetylmuramoyl-L-alanyl-gamma-D-glutamyl-meso-2,6-diaminopimelate + D-Alanyl-D-alanine => UDP-N-acetylmuramoyl-L-alanyl-D-glutamyl-6-carboxy-L-lysyl-D-alanyl-D-alanine. ATP + UDP-N-acetylmuramoyl-L-alanyl-gamma-D-glutamyl-meso-2,6-diaminopimelate + D-Alanyl-D-alanine <=> ADP + Orthophosphate + UDP-N-acetylmuramoyl-L-alanyl-D-glutamyl-6-carboxy-L-lysyl-D-alanyl-D-alanine (R04617, EC 6.3.2.10). Catalysed by UDP-N-acetylmuramoyl-tripeptide--D-alanyl-D-alanine ligase: FB03_00900.
- UDP-N-acetylmuramoyl-L-alanyl-D-glutamyl-6-carboxy-L-lysyl-D-alanyl-D-alanine + di-trans,poly-cis-Undecaprenyl phosphate => Undecaprenyl-diphospho-N-acetylmuramoyl-L-alanyl-D-glutamyl-meso-2,6-diaminopimeloyl-D-alanyl-D-alanine. UDP-N-acetylmuramoyl-L-alanyl-D-glutamyl-6-carboxy-L-lysyl-D-alanyl-D-alanine + di-trans,poly-cis-Undecaprenyl phosphate <=> UMP + Undecaprenyl-diphospho-N-acetylmuramoyl-L-alanyl-D-glutamyl-meso-2,6-diaminopimeloyl-D-alanyl-D-alanine (R05630, EC 2.7.8.13). Catalysed by phospho-N-acetylmuramoyl-pentapeptide-transferase: FB03_00905.
- Undecaprenyl-diphospho-N-acetylmuramoyl-L-alanyl-D-glutamyl-meso-2,6-diaminopimeloyl-D-alanyl-D-alanine => Undecaprenyl-diphospho-N-acetylmuramoyl-(N-acetylglucosamine)-L-alanyl-D-glutamyl-meso-2,6-diaminopimeloyl-D-alanyl-D-alanine. Undecaprenyl-diphospho-N-acetylmuramoyl-L-alanyl-D-glutamyl-meso-2,6-diaminopimeloyl-D-alanyl-D-alanine + UDP-N-acetyl-alpha-D-glucosamine <=> Undecaprenyl-diphospho-N-acetylmuramoyl-(N-acetylglucosamine)-L-alanyl-D-glutamyl-meso-2,6-diaminopimeloyl-D-alanyl-D-alanine + UDP (R05032, EC 2.4.1.227). Catalysed by UDP-N-acetylglucosamine--N-acetylmuramyl-(pentapeptide) pyrophosphoryl-undecaprenol N-acetylglucosamine transferase: FB03_00920.
- UDP-N-acetyl-3-(1-carboxyvinyl)-D-glucosamine => UDP-N-acetylmuramate. UDP-N-acetylmuramate + NADP+ <=> UDP-N-acetyl-3-(1-carboxyvinyl)-D-glucosamine + NADPH + H+ (R03192, EC 1.3.1.98). Catalysed by UDP-N-acetylmuramate dehydrogenase: FB03_04055.
- D-Alanine <=> D-Alanyl-D-alanine. ATP + 2 D-Alanine <=> ADP + Orthophosphate + D-Alanyl-D-alanine (R01150, EC 6.3.2.4). Catalysed by D-alanine-D-alanine ligase: FB03_06555, FB03_02900.
- trans,trans-Farnesyl diphosphate => di-trans,poly-cis-Undecaprenyl diphosphate. trans,trans-Farnesyl diphosphate + 8 Isopentenyl diphosphate <=> di-trans,poly-cis-Undecaprenyl diphosphate + 8 Diphosphate (R06447, EC 2.5.1.31). Catalysed by undecaprenyl diphosphate synthase: FB03_02560.
- di-trans,poly-cis-Undecaprenyl diphosphate => di-trans,poly-cis-Undecaprenyl phosphate. di-trans,poly-cis-Undecaprenyl diphosphate + H2O <=> di-trans,poly-cis-Undecaprenyl phosphate + Orthophosphate (R05627, EC 3.6.1.27). Catalysed by undecaprenyl-diphosphatase: FB03_01890.

[Other genes on the map]
- FB03_00890: penicillin-binding protein [K03587; EC 3.4.16.4]
- FB03_06785: penicillin-binding protein [K05364]
- FB03_07995: hypothetical protein [K07259; EC 3.4.16.4, 3.4.21.-]
